Protein biosynthesis > organelle machinery > mitochondrial ribosome > large ribosomal subunit proteome > component mtRPL4
Lupinus albus, MapMan bin assignment (PLAZA 5.0)

Identifier: 17.7.1.1.5
Parent bin: Protein biosynthesis > organelle machinery > mitochondrial ribosome > large ribosomal subunit proteome

Genes assigned to this bin (1):
- Lalb_Chr20g0118941
